Viral life cycle - HIV-1 - Anopheles darlingi (American malaria mosquito)
KEGG pathway adar03250
Organism: Anopheles darlingi (American malaria mosquito) (Eukaryotes > Animals > Insects > Diptera)
Derived from the reference map by orthology, which does not show that the pathway is active here.
Only part of this genome's gene assignments is listed here.
Class: Genetic Information Processing > Information processing in viruses

Interactions and regulation (reference wiring, genes placed by orthology)
* Hrs binds TSG101.
* Tnpo-SR binds Cpsf6.
* Cpsf6 binds Tnpo-SR.
* Cdk9 phosphorylates Nelf-A and spt4/Spt5.

Genes
* Fur1 (125949487): furin [K01349; EC 3.4.21.75]
* Cdk9 (125952732): cyclin-dependent kinase 9 [K02211; EC 2.7.11.22, 2.7.11.23]
* 125947908: E1A/CREB-binding protein [K04498; EC 2.3.1.48]
* Gcn5 (125958277): histone acetyltransferase [K06062; EC 2.3.1.48]
* 125958133: peptidyl-prolyl cis-trans isomerase NIMA-interacting 1 [K09578; EC 5.2.1.8]
* Snr1 (125951482): SWI/SNF-related matrix-associated actin-dependent regulator of chromatin subfamily B member 1 [K11648]
* Nup358 (125948226): E3 SUMO-protein ligase RanBP2 [K12172; EC 2.3.2.-]
* Hrs (125951760): hepatocyte growth factor-regulated tyrosine kinase substrate [K12182]
* TSG101 (125957360): ESCRT-I complex subunit TSG101 [K12183]
* Vps20 (125957351): charged multivesicular body protein 6 [K12195]
* emb (125960030): exportin-1 [K14290]
* Cpsf6 (125954796): cleavage and polyadenylation specificity factor subunit 6/7 [K14398]
* spt4 (125955112): transcription elongation factor SPT4 [K15171]
* Spt5 (125957258): transcription elongation factor SPT5 [K15172]
* Nelf-A (125948520): negative elongation factor A [K15179]
* CycT (125953905): cyclin T [K15188]
* Tnpo-SR (125949711): transportin-3 [K15436]
* BicD (125951404): protein bicaudal D [K18739]
* fal (125956559): deoxynucleoside triphosphate triphosphohydrolase SAMHD1 [K22544; EC 3.1.5.-]
